Organism: Lacticaseibacillus sharpeae JCM 1186 = DSM 20505. Proteins placed by automatic annotation (unreviewed entries).

Sub-pathway: carbamoyl phosphate from bicarbonate
Step 1 of 1: carbamoyl-phosphate synthase (glutamine-hydrolyzing) (EC 6.3.5.5). Genes: carA (FC18_GL000812, A0A0R1ZNI7), carA (FC18_GL001957, A0A0R1ZQ31), carA (FC18_GL000871, A0A0R1ZSA6)
  hydrogencarbonate + L-glutamine + 2 ATP + H2O = carbamoyl phosphate + L-glutamate + 2 ADP + phosphate + 2 H(+) [RHEA:18633]
  L-glutamine + H2O = L-glutamate + NH4(+) [RHEA:15889]
Step 1 of 1: carbamoyl-phosphate synthase (glutamine-hydrolyzing) (EC 6.3.5.5); carbamoyl-phosphate synthase (ammonia) (EC 6.3.4.16). Genes: carB (FC18_GL001956, A0A0R1ZN85), carB (FC18_GL000870, A0A0R1ZY95)
  hydrogencarbonate + L-glutamine + 2 ATP + H2O = carbamoyl phosphate + L-glutamate + 2 ADP + phosphate + 2 H(+) [RHEA:18633]
  hydrogencarbonate + NH4(+) + 2 ATP = carbamoyl phosphate + 2 ADP + phosphate + 2 H(+) [RHEA:18029]

Sub-pathway: L-arginine from L-ornithine and carbamoyl phosphate
Step 2 of 3: argininosuccinate synthase (EC 6.3.4.5). Genes: argG (FC18_GL001960, A0A0R1ZTF0)
  L-citrulline + L-aspartate + ATP = 2-(N(omega)-L-arginino)succinate + AMP + diphosphate + H(+) [RHEA:10932]
Step 3 of 3: argininosuccinate lyase (EC 4.3.2.1). Genes: argH (FC18_GL001961, A0A0R1ZPR6)
  2-(N(omega)-L-arginino)succinate = fumarate + L-arginine [RHEA:24020]

Not placed at a step:
Other members. Genes: argR (FC18_GL000038, A0A0R1ZZ04), argR (FC18_GL002055, A0A0R1ZZZ9)

Pathway: L-arginine biosynthesis (amino-acid biosynthesis) in Lacticaseibacillus sharpeae JCM 1186 = DSM 20505.
